Reactions with no subsystem in Burkholderia vietnamiensis (strain G4 / LMG 22486) (part 3 of 7)
Subsystem of Path2Models BMID000000141232, a genome-scale metabolic model of Burkholderia vietnamiensis (strain G4 / LMG 22486). It holds 905 reactions and 812 genes.

reaction | equation | compartment | EC | gene rule | PMID
MNXR23882_i | H(+) + NADPH + a 3-oxo-palmitoyl-[acp] ⇌ an (R)-3-hydroxypalmitoyl-[acp] + NADP(+) | intracellular | 1.1.1.100 | - | -
MNXR20008_i | H2O + a trans hexadecenoyl-[acp] ⇌ an (R)-3-hydroxypalmitoyl-[acp] | intracellular | 4.2.1.59 | - | -
MNXR64021_i | H(+) + a cis-delta11-3-oxo-C30:1-[acp] + NADPH ⇌ a cis-delta11-3-hydroxyC30:1-[acp] + NADP(+) | intracellular | 1.1.1.100 | - | -
MNXR64035_i | H(+) + a cis-delta9-3-oxo-C28:1-[acp] + NADPH ⇌ a cis-delta9-3-hydroxyC28:1-[acp] + NADP(+) | intracellular | 1.1.1.100 | - | -
MNXR64079_i | H(+) + a cis,cis-delta17,29-3-oxo-C48:2-[acp] + NADPH ⇌ a cis,cis-delta17,29-3-hydroxyC48:2-[acp] + NADP(+) | intracellular | 1.1.1.100 | MetaCyc_GJNA_1075_MONOMER or MetaCyc_GJNA_1762_MONOMER or MetaCyc_GJNA_2575_MONOMER or MetaCyc_GJNA_2948_MONOMER or MetaCyc_GJNA_6054_MONOMER or MetaCyc_GJNA_6419_MONOMER | -
MNXR21506_i | H(+) + a 3-oxo-glutaryl-[acp] methyl ester + NADPH ⇌ a 3R-hydroxyglutaryl-[acp] methyl ester + NADP(+) | intracellular | 1.1.1.100 | - | -
MNXR21507_i | a 3R-hydroxyglutaryl-[acp] methyl ester ⇌ an enoylglutaryl-[acp] methyl ester + H2O | intracellular | 4.2.1.59 | - | -
MNXR23888_i | H(+) + a 3-oxo-petroslinoyl-[acp] + NADPH ⇌ a (R)-3-hydroxypetroselinoyl-[acp] + NADP(+) | intracellular | 1.1.1.100 | - | -
MNXR23889_i | a petrosel-2-enoyl-[acp] + H2O ⇌ a (R)-3-hydroxypetroselinoyl-[acp] | intracellular | 4.2.1.- | - | -
MNXR61626_i | H(+) + NADPH + acetoacetyl-CoA ⇌ (S)-3-hydroxybutanoyl-CoA(4-) + NADP(+) | intracellular | 1.1.1.157 | MetaCyc_GJNA_3468_MONOMER or MetaCyc_GJNA_5152_MONOMER | -
MNXR62429_i | H(+) + NADH(2-) + acetoacetyl-CoA ⇌ (S)-3-hydroxybutanoyl-CoA(4-) + NAD(+) | intracellular | 1.1.1.35 | MetaCyc_GJNA_1885_MONOMER or MetaCyc_GJNA_2898_MONOMER or MetaCyc_GJNA_3049_MONOMER or MetaCyc_GJNA_5733_MONOMER | -
MNXR26379_i | 2 H(+) + NADH(2-) + urate ⇌ 9H-xanthine + H2O + NAD(+) | intracellular | 1.17.1.4 | MetaCyc_GJNA_793_MONOMER or MetaCyc_GJNA_3113_MONOMER | -
MNXR62675_i | H(+) + NADH(2-) + propanoyl-CoA ⇌ CoA + NAD(+) + propanal | intracellular | 1.2.1.- | MetaCyc_GJNA_7695_MONOMER | -
MNXR37199_i | H(+) + NADH(2-) + 2D-2,3,5/4,6-pentahydroxycyclohexanone ⇌ myo-inositol + NAD(+) | intracellular | 1.1.1.18 | MetaCyc_GJNA_1430_MONOMER | -
RXN-13872 | NAD(+) ⇌ cyclic ADP-ribose: C15H20N5O13P2 + nicotinamide | intracellular | - | - | -
RXN-13873 | cyclic ADP-ribose: C15H20N5O13P2 + H2O ⇌ ADP-D-ribose + H(+) | intracellular | - | - | -
MNXR61625_i | CoA + 2-oxoglutarate + NAD(+) ⇌ NADH(2-) + CO(2) + succinyl-CoA | intracellular | - | MetaCyc_GJNA_1515_MONOMER | -
MNXR64155_i | acetoacetate + succinyl-CoA ⇌ succinate(2-) + acetoacetyl-CoA | intracellular | 2.8.3.5 | MetaCyc_GJNA_1469_MONOMER | -
MNXR63284_i | H(+) + NADPH + acetoacetyl-CoA ⇌ (R)-3-hydroxybutanoyl-CoA(4-) + NADP(+) | intracellular | 1.1.1.36 | MetaCyc_GJNA_1762_MONOMER | -
MNXR64039_i | H(+) + a cis-delta13-3-oxo-C32:1-[acp] + NADPH ⇌ a cis-delta13-3-hydroxyC32:1-[acp] + NADP(+) | intracellular | 1.1.1.100 | - | -
MNXR64051_i | H(+) + a cis-delta15-3-oxo-C34:1-[acp] + NADPH ⇌ a cis-delta15-3-hydroxyC34:1-[acp] + NADP(+) | intracellular | 1.1.1.100 | - | -
MNXR64059_i | H(+) + a cis,cis-delta19,37-3-oxo-C56:2-[acp] + NADPH ⇌ a cis,cis-delta19,37-3-hydroxy-C56:2-[acp] + NADP(+) | intracellular | 1.1.1.100 | MetaCyc_GJNA_1075_MONOMER or MetaCyc_GJNA_1762_MONOMER or MetaCyc_GJNA_2575_MONOMER or MetaCyc_GJNA_2948_MONOMER or MetaCyc_GJNA_6054_MONOMER or MetaCyc_GJNA_6419_MONOMER | -
MNXR64065_i | H(+) + a cis,cis-delta15,27-3-oxo-C46:2-[acp] + NADPH ⇌ a cis,cis-delta15,27-3-hydroxyC46:2-[acp] + NADP(+) | intracellular | 1.1.1.100 | MetaCyc_GJNA_1075_MONOMER or MetaCyc_GJNA_1762_MONOMER or MetaCyc_GJNA_2575_MONOMER or MetaCyc_GJNA_2948_MONOMER or MetaCyc_GJNA_6054_MONOMER or MetaCyc_GJNA_6419_MONOMER | -
MNXR64073_i | H(+) + a cis,cis-delta9,27-3-oxo-C46:2-[acp] + NADPH ⇌ a cis,cis-delta9,27-3-hydroxyC46:2-[acp] + NADP(+) | intracellular | 1.1.1.100 | MetaCyc_GJNA_1075_MONOMER or MetaCyc_GJNA_1762_MONOMER or MetaCyc_GJNA_2575_MONOMER or MetaCyc_GJNA_2948_MONOMER or MetaCyc_GJNA_6054_MONOMER or MetaCyc_GJNA_6419_MONOMER | -
MNXR64052_i | H(+) + a cis-delta7-3-oxo-C26:1-[acp] + NADPH ⇌ a cis-delta7-3-hydroxyC26:1-[acp] + NADP(+) | intracellular | 1.1.1.100 | - | -
MNXR24130_i | H(+) + a 3-oxo-cis-Δ5-dodecenoyl-[acp] + NADPH ⇌ a 3R-hydroxy cis Δ5-dodecenoyl-[acp] + NADP(+) | intracellular | 1.1.1.100 | MetaCyc_GJNA_1075_MONOMER or MetaCyc_GJNA_1762_MONOMER or MetaCyc_GJNA_2575_MONOMER or MetaCyc_GJNA_2948_MONOMER or MetaCyc_GJNA_6054_MONOMER or MetaCyc_GJNA_6419_MONOMER | -
MNXR24131_i | a trans-Δ3-cis-Δ5-dodecenoyl-[acp] + H2O ⇌ a 3R-hydroxy cis Δ5-dodecenoyl-[acp] | intracellular | 4.2.1.59 | - | -
MNXR64011_i | H(+) + a cis,cis-delta13,31-3-oxo-C50:2-[acp] + NADPH ⇌ a cis,cis-delta13,31-3-hydroxy C50:2-[acp] + NADP(+) | intracellular | 1.1.1.100 | MetaCyc_GJNA_1075_MONOMER or MetaCyc_GJNA_1762_MONOMER or MetaCyc_GJNA_2575_MONOMER or MetaCyc_GJNA_2948_MONOMER or MetaCyc_GJNA_6054_MONOMER or MetaCyc_GJNA_6419_MONOMER | -
MNXR23868_i | H(+) + NADPH + a 3-oxo-octanoyl-[acp] ⇌ a (R)-3-hydroxyoctanoyl-[acp] + NADP(+) | intracellular | 1.1.1.100 | - | -
MNXR20007_i | H2O + a trans oct-2-enoyl-[acp] ⇌ a (R)-3-hydroxyoctanoyl-[acp] | intracellular | 4.2.1.59 | - | -
MNXR64037_i | H(+) + a cis,cis-delta9,21-3-oxo-C40:2-[acp] + NADPH ⇌ a cis,cis-delta9,21-3-hydroxyC40:2-[acp] + NADP(+) | intracellular | 1.1.1.100 | MetaCyc_GJNA_1075_MONOMER or MetaCyc_GJNA_1762_MONOMER or MetaCyc_GJNA_2575_MONOMER or MetaCyc_GJNA_2948_MONOMER or MetaCyc_GJNA_6054_MONOMER or MetaCyc_GJNA_6419_MONOMER | -
MNXR64025_i | H(+) + a cis,cis-delta17,35-3-oxo-C54:2-[acp] + NADPH ⇌ a cis,cis-delta17,35-3-hydroxyC54:2-[acp] + NADP(+) | intracellular | 1.1.1.100 | MetaCyc_GJNA_1075_MONOMER or MetaCyc_GJNA_1762_MONOMER or MetaCyc_GJNA_2575_MONOMER or MetaCyc_GJNA_2948_MONOMER or MetaCyc_GJNA_6054_MONOMER or MetaCyc_GJNA_6419_MONOMER | -
MNXR64058_i | H(+) + a cis,cis-delta5,17-3-oxo-C36:2-[acp] + NADPH ⇌ a cis,cis-delta5,17-3-hydroxyC36:2[acp] + NADP(+) | intracellular | 1.1.1.100 | MetaCyc_GJNA_1075_MONOMER or MetaCyc_GJNA_1762_MONOMER or MetaCyc_GJNA_2575_MONOMER or MetaCyc_GJNA_2948_MONOMER or MetaCyc_GJNA_6054_MONOMER or MetaCyc_GJNA_6419_MONOMER | -
MNXR64075_i | H(+) + a cis,cis-delta11,23-3-oxo-C42:2-[acp] + NADPH ⇌ a cis,cis-delta11,23-3-hydroxyC42:2-[acp] + NADP(+) | intracellular | 1.1.1.100 | MetaCyc_GJNA_1075_MONOMER or MetaCyc_GJNA_1762_MONOMER or MetaCyc_GJNA_2575_MONOMER or MetaCyc_GJNA_2948_MONOMER or MetaCyc_GJNA_6054_MONOMER or MetaCyc_GJNA_6419_MONOMER | -
MNXR37828_i | 3 H(+) + NADP(+) + divinyl protochlorophyllide a ⇌ NADPH + 131-oxo-magnesium-protoporphyrin IX 13-monomethyl ester | intracellular | 1.14.13.- | - | -
MNXR37827_i | 3 H(+) + NADP(+) + 131-oxo-magnesium-protoporphyrin IX 13-monomethyl ester ⇌ NADPH + 131-hydroxy-magnesium-protoporphyrin IX 13-monomethyl ester | intracellular | 1.14.13.- | - | -
MNXR52397_i | H2O + NADPH + magnesium-protoporphyrin IX 13-monomethyl ester ⇌ 3 H(+) + NADP(+) + 131-hydroxy-magnesium-protoporphyrin IX 13-monomethyl ester | intracellular | 1.14.13.- | - | -
MNXR61944_i | H(+) + NADH(2-) + acetyl-CoA(4-) + NADPH + malonyl-CoA ⇌ CoA + CO(2) + acyl-CoA + NADP(+) + NAD(+) | intracellular | 2.3.1.86 | MetaCyc_GJNA_120_MONOMER or MetaCyc_GJNA_543_MONOMER or MetaCyc_GJNA_1886_MONOMER or MetaCyc_GJNA_4931_MONOMER | -
MNXR22988_i | diphosphate(3-) + AMP + acyl-CoA ⇌ CoA + ATP + oleate | intracellular | 6.2.1.3 | MetaCyc_GJNA_2938_MONOMER | -
MNXR22237_i | H2O + an all-trans-retinyl ester ⇌ oleate + all-trans-retinol | intracellular | 3.1.1.1 | MetaCyc_GJNA_4718_MONOMER or MetaCyc_GJNA_2788_MONOMER | -
MNXR2010_i | diphosphate(3-) + AMP + oleoyl-CoA(4-) ⇌ CoA + ATP + oleate | intracellular | 6.2.1.3 | MetaCyc_GJNA_2938_MONOMER | -
MNXR58323_i | 2 H2O + linoleate + an oxidized electron acceptor ⇌ AH2 + oleate + dioxygen | intracellular | 1.14.19.-, 1.14.19.6 | MetaCyc_GJNA_3983_MONOMER or MetaCyc_GJNA_4085_MONOMER or MetaCyc_GJNA_4093_MONOMER or MetaCyc_GJNA_2656_MONOMER or MetaCyc_GJNA_2891_MONOMER | -
ammonia:acceptor oxidoreductase | AH2 + hydroxylamine ⇌ NH4(+) + H2O + an oxidized electron acceptor | intracellular | 1.7.99.1 | MetaCyc_GJNA_5306_MONOMER | -
MNXR63425_i | 4 H(+) + 2 4-hydroxy-1-pyrroline-2-carboxylate + AH2 ⇌ 2 cis-4-hydroxy-D-proline zwitterion + an oxidized electron acceptor | intracellular | 1.5.1.- | - | -
D-amino-acid:(acceptor) oxidoreductase (deaminating) | H2O + a D-amino acid + an oxidized electron acceptor ⇌ H(+) + NH4(+) + AH2 + a 2-oxocarboxylate | intracellular | 1.4.99.1 | MetaCyc_GJNA_1016_MONOMER or MetaCyc_GJNA_1894_MONOMER or MetaCyc_GJNA_3453_MONOMER or MetaCyc_GJNA_6509_MONOMER or MetaCyc_GJNA_6762_MONOMER or MetaCyc_GJNA_6766_MONOMER | -
MNXR62000_i | pyruvate + AH2 ⇌ (S)-lactate + an oxidized electron acceptor | intracellular | - | MetaCyc_GJNA_4782_MONOMER | -
D-Sorbitol:(acceptor) 1-oxidoreductase | AH2 + L-sorbopyranose ⇌ D-glucitol + an oxidized electron acceptor | intracellular | 1.1.99.21 | MetaCyc_GJNA_2783_MONOMER | -
MNXR62089_i | octan-1-ol + an oxidized electron acceptor ⇌ AH2 + octanal | intracellular | 1.1.99.- | MetaCyc_GJNA_6356_MONOMER | -
MNXR63783_i | 2 H2O + linoleoyl-CoA(4-) + an oxidized electron acceptor ⇌ AH2 + dioxygen + oleoyl-CoA(4-) | intracellular | 1.14.19.6 | MetaCyc_GJNA_4094_MONOMER | -
MNXR63799_i | 2 H2O + a lipid linoleoyl group + an oxidized electron acceptor ⇌ a lipid oleoyl-group + AH2 + dioxygen | intracellular | 1.14.19.6 | MetaCyc_GJNA_4094_MONOMER | -
MNXR62255_i | 2 H(+) + ascorbate + an oxidized electron acceptor ⇌ AH2 + Ascorbate radical | intracellular | - | - | -
MNXR63289_i | H(+) + 2-acetyllactate + an oxidized electron acceptor ⇌ CO(2) + butane-2,3-dione + AH2 | intracellular | - | - | -
MNXR63540_i | 2 H2O + crocetin dialdehyde + an oxidized electron acceptor ⇌ 4 H(+) + AH2 + crocetin | intracellular | 1.2.99.3 | MetaCyc_GJNA_3149_MONOMER or MetaCyc_GJNA_3506_MONOMER | -
MNXR58298_i | H2O + carbon monoxide + an oxidized electron acceptor ⇌ CO(2) + AH2 | intracellular | 1.2.99.2 | MetaCyc_GJNA_2799_MONOMER | -
MNXR62003_i | AH2 + 3'-ketolactose ⇌ an oxidized electron acceptor + alpha-lactose | intracellular | 1.1.99.13 | MetaCyc_GJNA_4877_MONOMER | -
NADH:acceptor oxidoreductase | H(+) + NADH(2-) + an oxidized electron acceptor ⇌ AH2 + NAD(+) | intracellular | 1.6.99.3, 1.6.99.5 | MetaCyc_GJNA_983_MONOMER or MetaCyc_GJNA_2031_MONOMER or MetaCyc_GJNA_2390_MONOMER or MetaCyc_GJNA_2396_MONOMER or MetaCyc_GJNA_3977_MONOMER or MetaCyc_GJNA_4330_MONOMER | -
MNXR57578_i | 2 H(+) + 2-iminoacetate + 5'-deoxyadenosine + L-methionine zwitterion + 4-methylphenol + an oxidized electron acceptor ⇌ S-adenosyl-L-methionine + AH2 + L-tyrosine zwitterion | intracellular | 4.1.99.19 | - | -
hydrogen:(acceptor) oxidoreductase | AH2 ⇌ an oxidized electron acceptor + H2 | intracellular | 1.12.1.2, 1.12.2.1, 1.12.99.6 | MetaCyc_GJNA_6021_MONOMER or MetaCyc_GJNA_6019_MONOMER | -
MNXR63946_i | H(+) + H2O + (Z)-3-aminoacrylate + an oxidized electron acceptor ⇌ AH2 + (Z)-3-aminoperacrylic acid | intracellular | - | - | -
(R)-2-hydroxy-acid:acceptor 2-oxidoreductase | pyruvate + AH2 ⇌ (R)-lactate + an oxidized electron acceptor | intracellular | 1.1.99.6 | MetaCyc_GJNA_3525_MONOMER or MetaCyc_GJNA_785_MONOMER or MetaCyc_GJNA_1056_MONOMER or MetaCyc_GJNA_3120_MONOMER or MetaCyc_GJNA_3365_MONOMER | -
ammonia monooxygenase | H2O + hydroxylamine + an oxidized electron acceptor ⇌ NH4(+) + AH2 + dioxygen | intracellular | 1.14.99.39 | - | -
formate:acceptor oxidoreductase | H(+) + formate + an oxidized electron acceptor ⇌ CO(2) + AH2 | intracellular | 1.1.99.33 | MetaCyc_GJNA_982_MONOMER | -
4-(phosphonooxy)threonine:NAD oxidoreductase | NADH(2-) + 3-ammonio-2-oxopropyl phosphate(1-) + CO(2) ⇌ 4-(phosphonooxy)-L-threonine + NAD(+) | intracellular | 1.1.1.262 | MetaCyc_GJNA_2882_MONOMER | -
phosphonate:NAD+ oxidoreductase | H(+) + NADH(2-) + phosphate ⇌ phosphonate(1-) + H2O + NAD(+) | intracellular | 1.20.1.1 | MetaCyc_GJNA_7302_MONOMER | -
MNXR63156_i | H(+) + NADH(2-) + isobutyryl-CoA ⇌ CoA + isobutyraldehyde + NAD(+) | intracellular | 1.2.1.10 | MetaCyc_GJNA_5468_MONOMER or MetaCyc_GJNA_7695_MONOMER | -
MNXR22890_i | H(+) + NADH(2-) + isobutyraldehyde ⇌ isobutanol + NAD(+) | intracellular | 1.1.1.1 | MetaCyc_GJNA_6797_MONOMER or MetaCyc_GJNA_5775_MONOMER or MetaCyc_GJNA_6417_MONOMER or MetaCyc_GJNA_6428_MONOMER or MetaCyc_GJNA_6547_MONOMER or MetaCyc_GJNA_3504_MONOMER or MetaCyc_GJNA_4107_MONOMER or MetaCyc_GJNA_4270_MONOMER or MetaCyc_GJNA_4360_MONOMER or MetaCyc_GJNA_4893_MONOMER or MetaCyc_GJNA_5022_MONOMER or MetaCyc_GJNA_5041_MONOMER or MetaCyc_GJNA_5074_MONOMER or MetaCyc_GJNA_5145_MONOMER or MetaCyc_GJNA_5277_MONOMER or MetaCyc_GJNA_1747_MONOMER or MetaCyc_GJNA_1753_MONOMER or MetaCyc_GJNA_2405_MONOMER or MetaCyc_GJNA_2443_MONOMER or MetaCyc_GJNA_3261_MONOMER | -
MNXR23948_i | H(+) + NADH(2-) + a crotonyl-[acp] ⇌ a butyryl-[acp] + NAD(+) | intracellular | 1.3.1.9 | MetaCyc_GJNA_6265_MONOMER | -
MNXR63792_i | H(+) + a butyryl-[acp] + malonyl-CoA ⇌ CoA + CO(2) + a 3-oxo-hexanoyl-[acp] | intracellular | 2.3.1.41 | MetaCyc_GJNA_120_MONOMER or MetaCyc_GJNA_543_MONOMER or MetaCyc_GJNA_1073_MONOMER or MetaCyc_GJNA_1077_MONOMER or MetaCyc_GJNA_1886_MONOMER or MetaCyc_GJNA_2943_MONOMER or MetaCyc_GJNA_4083_MONOMER or MetaCyc_GJNA_4931_MONOMER or MetaCyc_GJNA_6052_MONOMER or MetaCyc_GJNA_6055_MONOMER | -
MNXR37880_i | CO(2) + a 3-oxo-hexanoyl-[acp] + holo-[acyl-carrier protein] ⇌ a butyryl-[acp] + a malonyl-[acp] | intracellular | 2.3.1.41 | MetaCyc_GJNA_1073_MONOMER or MetaCyc_GJNA_1077_MONOMER or MetaCyc_GJNA_2943_MONOMER or MetaCyc_GJNA_4083_MONOMER or MetaCyc_GJNA_6052_MONOMER or MetaCyc_GJNA_6055_MONOMER | -
MNXR23862_i | H(+) + NADPH + a crotonyl-[acp] ⇌ NADP(+) + a butyryl-[acp] | intracellular | 1.3.1.39 | MetaCyc_GJNA_120_MONOMER or MetaCyc_GJNA_543_MONOMER or MetaCyc_GJNA_1886_MONOMER or MetaCyc_GJNA_4931_MONOMER | -
RXN3O-5293 | a stearoyl-[acp] + NADP(+) ⇌ a trans-octadec-2-enoyl-[acp] + NADPH + H(+) | intracellular | - | MetaCyc_GJNA_120_MONOMER or MetaCyc_GJNA_543_MONOMER or MetaCyc_GJNA_1886_MONOMER or MetaCyc_GJNA_4931_MONOMER | -
MNXR23934_i | H(+) + NADH(2-) + a trans-octadec-2-enoyl-[acp] ⇌ a stearoyl-[acp] + NAD(+) | intracellular | 1.3.1.9 | - | -
RXN3O-5304 | a stearoyl-[acp] + CoA ⇌ stearoyl-CoA(4-) + holo-[acyl-carrier protein] | intracellular | - | MetaCyc_GJNA_120_MONOMER or MetaCyc_GJNA_543_MONOMER or MetaCyc_GJNA_1886_MONOMER or MetaCyc_GJNA_4931_MONOMER | -
RXN3O-1803 | a palmitoyl-[acp] + a malonyl-[acp] ⇌ a 3-oxo-stearoyl-[acp] + CO(2) + holo-[acyl-carrier protein] | intracellular | - | MetaCyc_GJNA_120_MONOMER or MetaCyc_GJNA_543_MONOMER or MetaCyc_GJNA_1073_MONOMER or MetaCyc_GJNA_1077_MONOMER or MetaCyc_GJNA_1886_MONOMER or MetaCyc_GJNA_2943_MONOMER or MetaCyc_GJNA_4083_MONOMER or MetaCyc_GJNA_4931_MONOMER or MetaCyc_GJNA_6052_MONOMER or MetaCyc_GJNA_6055_MONOMER | -
MNXR63788_i | H(+) + a palmitoyl-[acp] + malonyl-CoA ⇌ a 3-oxo-stearoyl-[acp] + CoA + CO(2) | intracellular | 2.3.1.41 | MetaCyc_GJNA_1073_MONOMER or MetaCyc_GJNA_1077_MONOMER or MetaCyc_GJNA_2943_MONOMER or MetaCyc_GJNA_4083_MONOMER or MetaCyc_GJNA_6052_MONOMER or MetaCyc_GJNA_6055_MONOMER | -
N-carbamoyl-L-amino acid amidohydrolase | CO(2) + NH4(+) + an L-amino acid ⇌ N-carbamoyl-L-amino acid + H2O | intracellular | 3.5.1.87 | MetaCyc_GJNA_1246_MONOMER or MetaCyc_GJNA_5597_MONOMER or MetaCyc_GJNA_6671_MONOMER or MetaCyc_GJNA_6784_MONOMER | -
MNXR7076_i | H(+) + (3E)-5-oxopent-3-ene-1,2,5-tricarboxylate ⇌ CO(2) + 2-oxohept-3-enedioate | intracellular | 4.1.1.68 | MetaCyc_GJNA_3461_MONOMER or MetaCyc_GJNA_3763_MONOMER | -
MNXR64061_i | H(+) + 2-carboxyl-cerotoyl-CoA ⇌ hexacosanoyl-CoA + CO(2) | intracellular | 6.4.1.3 | MetaCyc_GJNA_3570_MONOMER | -
MNXR62608_i | CO(2) + phosphoenolpyruvate + IDP ⇌ ITP(3-) + oxaloacetate | intracellular | 4.1.1.32 | MetaCyc_GJNA_5079_MONOMER | -
MNXR52452_i | a menaquinol + oxaloacetate ⇌ a menaquinone + (S)-malate | intracellular | 1.1.5.4 | - | -
MNXR52112_i | succinate(2-) + a menaquinone ⇌ a menaquinol + fumarate(2-) | intracellular | 1.3.5.4 | MetaCyc_GJNA_4494_MONOMER | -
MNXR63934_i | protoporphyrinogen(2-) + 3 a menaquinone ⇌ 3 a menaquinol + Protoporphyrin | intracellular | 1.3.5.3 | - | -
MNXR63898_i | 2 H(+) + H2 + a menaquinone ⇌ 2 H(+) + a menaquinol | intracellular | 1.12.99.6 | MetaCyc_GJNA_6020_MONOMER or MetaCyc_GJNA_6037_MONOMER or MetaCyc_GJNA_6019_MONOMER | -
MNXR52426_i | 2 H(+) + nitrite + H2O + a menaquinone ⇌ 2 H(+) + nitrate + a menaquinol | intracellular | 1.7.5.1 | MetaCyc_GJNA_5744_MONOMER or MetaCyc_GJNA_5745_MONOMER or MetaCyc_GJNA_5747_MONOMER | -
nitric oxide, NADPH2:oxygen oxidoreductase | H(+) + 2 nitrate + NADP(+) ⇌ 2 nitric oxide + 2 dioxygen + NADPH | intracellular | 1.14.12.17 | MetaCyc_GJNA_5974_MONOMER | -
MNXR62050_i | H2O + 2 ferricytochrome c + dinitrogen oxide ⇌ 2 H(+) + 2 a reduced c-type cytochrome + 2 nitric oxide | intracellular | 1.7.2.5 | - | -
MNXR62554_i | H2O + 2 ferricytochrome c + dinitrogen ⇌ 2 H(+) + 2 a reduced c-type cytochrome + dinitrogen oxide | intracellular | 1.7.2.4 | - | -
MNXR61914_i | 2 H2O + 4 ferricytochrome c ⇌ 4 a reduced c-type cytochrome + dioxygen | intracellular | 1.9.3.1 | MetaCyc_GJNA_5920_MONOMER or MetaCyc_GJNA_6244_MONOMER or MetaCyc_GJNA_2027_MONOMER or MetaCyc_GJNA_2028_MONOMER or MetaCyc_GJNA_2892_MONOMER or MetaCyc_GJNA_2893_MONOMER or MetaCyc_GJNA_3015_MONOMER or MetaCyc_GJNA_2029_MONOMER or MetaCyc_GJNA_2894_MONOMER or MetaCyc_GJNA_3019_MONOMER | -
MNXR61999_i | (S)-lactate + 2 ferricytochrome c ⇌ 2 a reduced c-type cytochrome + pyruvate | intracellular | 1.1.2.3 | MetaCyc_GJNA_4782_MONOMER | -
MNXR61915_i | 2 H2O + 2 ferricytochrome c ⇌ 2 a reduced c-type cytochrome + hydrogen peroxide | intracellular | 1.11.1.5 | MetaCyc_GJNA_597_MONOMER | -
MNXR61449_i | 2 a reduced c-type cytochrome + L-glutamine residue ⇌ an ubiquinol + 2 ferricytochrome c | intracellular | 1.10.2.2 | MetaCyc_GJNA_434_MONOMER | -
MNXR63900_i | L-glutamine residue + sn-glycerol 3-phosphate(2-) ⇌ an ubiquinol + glycerone phosphate | intracellular | 1.1.5.3 | - | -
MNXR62394_i | H2O + pyruvate + L-glutamine residue ⇌ CO(2) + an ubiquinol + acetate | intracellular | 1.2.5.1 | MetaCyc_GJNA_4013_MONOMER | -
MNXR63907_i | 8 H(+) + 2 H2O + 2 L-glutamine residue ⇌ 8 H(+) + 2 an ubiquinol + dioxygen | intracellular | 1.10.3.10 | MetaCyc_GJNA_2895_MONOMER | -
MNXR62045_i | 5 H(+) + NADH(2-) + L-glutamine residue ⇌ 4 H(+) + an ubiquinol + NAD(+) | intracellular | 1.6.5.3 | MetaCyc_GJNA_6036_MONOMER or MetaCyc_GJNA_2388_MONOMER or MetaCyc_GJNA_2389_MONOMER or MetaCyc_GJNA_2391_MONOMER or MetaCyc_GJNA_2392_MONOMER or MetaCyc_GJNA_2393_MONOMER or MetaCyc_GJNA_2394_MONOMER or MetaCyc_GJNA_2395_MONOMER or MetaCyc_GJNA_2397_MONOMER or MetaCyc_GJNA_2398_MONOMER or MetaCyc_GJNA_2399_MONOMER or MetaCyc_GJNA_2400_MONOMER or MetaCyc_GJNA_2401_MONOMER | -
MNXR64189_i | succinate(2-) + L-glutamine residue ⇌ an ubiquinol + fumarate(2-) | intracellular | 1.3.5.1 | MetaCyc_GJNA_4492_MONOMER or MetaCyc_GJNA_4493_MONOMER or MetaCyc_GJNA_4494_MONOMER or MetaCyc_GJNA_4495_MONOMER or MetaCyc_GJNA_5909_MONOMER | -
MNXR63948_i | (S)-dihydroorotate + L-glutamine residue ⇌ an ubiquinol + orotate | intracellular | 1.3.5.2, 1.3.99.11 | MetaCyc_GJNA_1562_MONOMER | -
MNXR63940_i | nitrite + H2O + L-glutamine residue ⇌ an ubiquinol + nitrate | intracellular | 1.7.99.4 | MetaCyc_GJNA_5744_MONOMER or MetaCyc_GJNA_5745_MONOMER or MetaCyc_GJNA_5747_MONOMER | -
MNXR62271_i | ethanol + L-glutamine residue ⇌ an ubiquinol + acetaldehyde | intracellular | 1.1.5.5 | MetaCyc_GJNA_6797_MONOMER or MetaCyc_GJNA_5775_MONOMER or MetaCyc_GJNA_6417_MONOMER or MetaCyc_GJNA_6428_MONOMER or MetaCyc_GJNA_6547_MONOMER or MetaCyc_GJNA_3504_MONOMER or MetaCyc_GJNA_4107_MONOMER or MetaCyc_GJNA_4270_MONOMER or MetaCyc_GJNA_4360_MONOMER or MetaCyc_GJNA_4893_MONOMER or MetaCyc_GJNA_5022_MONOMER or MetaCyc_GJNA_5041_MONOMER or MetaCyc_GJNA_5074_MONOMER or MetaCyc_GJNA_5145_MONOMER or MetaCyc_GJNA_5277_MONOMER or MetaCyc_GJNA_1747_MONOMER or MetaCyc_GJNA_1753_MONOMER or MetaCyc_GJNA_2405_MONOMER or MetaCyc_GJNA_2443_MONOMER or MetaCyc_GJNA_3261_MONOMER | -
MNXR19333_i | nitroethane + dioxygen ⇌ nitrite + acetaldehyde + MNXM9214_i | intracellular | 1.13.12.16 | MetaCyc_GJNA_3900_MONOMER or MetaCyc_GJNA_1743_MONOMER or MetaCyc_GJNA_3127_MONOMER | -
MNXR9226_i | H2O + cobalt-precorrin-5A ⇌ H(+) + cobalt-precorrin-5B + acetaldehyde | intracellular | 3.7.1.12 | - | -
MNXR9218_i | 2 H(+) + S-adenosyl-L-homocysteine + cobalt-precorrin-6A ⇌ S-adenosyl-L-methionine + cobalt-precorrin-5B | intracellular | 2.1.1.195 | MetaCyc_GJNA_1658_MONOMER | -
MNXR6043_i | S-adenosyl-L-homocysteine + precorrin-2(7-) ⇌ S-adenosyl-L-methionine + precorrin-1(8-) | intracellular | 2.1.1.107 | MetaCyc_GJNA_251_MONOMER or MetaCyc_GJNA_1068_MONOMER or MetaCyc_GJNA_1644_MONOMER or MetaCyc_GJNA_1645_MONOMER or MetaCyc_GJNA_2623_MONOMER or MetaCyc_GJNA_5131_MONOMER | -
S-adenosyl-L-methionine:uroporphyrinogen-III C-methyltransferase | H(+) + S-adenosyl-L-homocysteine + precorrin-1(8-) ⇌ S-adenosyl-L-methionine + uroporphyrinogen III(8-) | intracellular | 2.1.1.107 | MetaCyc_GJNA_1435_MONOMER or MetaCyc_GJNA_1644_MONOMER or MetaCyc_GJNA_1645_MONOMER or MetaCyc_GJNA_2623_MONOMER or MetaCyc_GJNA_5131_MONOMER | -
MNXR5286_i | H(+) + 2 S-adenosyl-L-homocysteine + precorrin-2(7-) ⇌ 2 S-adenosyl-L-methionine + uroporphyrinogen III(8-) | intracellular | 2.1.1.107 | MetaCyc_GJNA_1435_MONOMER or MetaCyc_GJNA_1644_MONOMER or MetaCyc_GJNA_1645_MONOMER or MetaCyc_GJNA_2623_MONOMER or MetaCyc_GJNA_5131_MONOMER | -
MNXR710_i | H(+) + S-adenosyl-L-homocysteine + menaquinol-8 ⇌ S-adenosyl-L-methionine + 2-demethylmenaquinol-8 | intracellular | 2.1.1.163 | MetaCyc_GJNA_2910_MONOMER | -
MNXR32316_i | H(+) + S-adenosyl-L-homocysteine + acetate + precorrin-6A ⇌ precorrin-5(8-) + S-adenosyl-L-methionine + H2O | intracellular | 2.1.1.152 | - | -
MNXR9219_i | 2 H(+) + S-adenosyl-L-methionine + cobalt-precorrin-7 ⇌ CO(2) + S-adenosyl-L-homocysteine + cobalt-precorrin-8x | intracellular | 2.1.1.196 | MetaCyc_GJNA_1657_MONOMER | -
MNXR37818_i | cobalt-precorrin-8x ⇌ cobyrinate | intracellular | - | MetaCyc_GJNA_1655_MONOMER | -
MNXR17541_i | H(+) + S-adenosyl-L-homocysteine + cobalt-precorrin-7 ⇌ S-adenosyl-L-methionine + cobalt-precorrin-6B | intracellular | 2.1.1.- | MetaCyc_GJNA_1657_MONOMER | -
MNXR1262_i | H(+) + cobalt-precorrin-6A + NADPH ⇌ cobalt-precorrin-6B + NADP(+) | intracellular | - | MetaCyc_GJNA_1659_MONOMER | -
MNXR23880_i | H(+) + NADPH + a trans tetradec-2-enoyl-[acp] ⇌ NADP(+) + a myristoyl-[acp] | intracellular | 1.3.1.39 | MetaCyc_GJNA_120_MONOMER or MetaCyc_GJNA_543_MONOMER or MetaCyc_GJNA_1886_MONOMER or MetaCyc_GJNA_4931_MONOMER | -
MNXR23953_i | H(+) + NADH(2-) + a trans tetradec-2-enoyl-[acp] ⇌ a myristoyl-[acp] + NAD(+) | intracellular | 1.3.1.9 | - | -
MNXR63797_i | H(+) + a myristoyl-[acp] + malonyl-CoA ⇌ CoA + CO(2) + a 3-oxo-palmitoyl-[acp] | intracellular | 2.3.1.41 | MetaCyc_GJNA_120_MONOMER or MetaCyc_GJNA_543_MONOMER or MetaCyc_GJNA_1073_MONOMER or MetaCyc_GJNA_1077_MONOMER or MetaCyc_GJNA_1886_MONOMER or MetaCyc_GJNA_2943_MONOMER or MetaCyc_GJNA_4083_MONOMER or MetaCyc_GJNA_4931_MONOMER or MetaCyc_GJNA_6052_MONOMER or MetaCyc_GJNA_6055_MONOMER | -
MNXR37885_i | CO(2) + a 3-oxo-palmitoyl-[acp] + holo-[acyl-carrier protein] ⇌ a myristoyl-[acp] + a malonyl-[acp] | intracellular | 2.3.1.41 | - | -
MNXR37202_i | (KDO)2-(palmitoleoyl-myristoyl)-lipid A + holo-[acyl-carrier protein] ⇌ a myristoyl-[acp] + (KDO)2-(palmitoleoyl)-lipid IVA | intracellular | 2.3.1.- | - | -
MNXR37201_i | holo-[acyl-carrier protein] + Kdo2-lipid A(6-) ⇌ (KDO)2-(lauroyl)-lipid IVA + a myristoyl-[acp] | intracellular | 2.3.1.- | - | -
MNXR64033_i | a cis-delta7-C26:1-[acp] + a malonyl-[acp] ⇌ a cis-delta9-3-oxo-C28:1-[acp] + CO(2) + holo-[acyl-carrier protein] | intracellular | 2.3.1.41 | MetaCyc_GJNA_1073_MONOMER or MetaCyc_GJNA_1077_MONOMER or MetaCyc_GJNA_2943_MONOMER or MetaCyc_GJNA_4083_MONOMER or MetaCyc_GJNA_6052_MONOMER or MetaCyc_GJNA_6055_MONOMER | -
MNXR64084_i | a cis-delta15-C34:1-[acp] + a malonyl-[acp] ⇌ a cis-delta17-3-oxo-C36:1-[acp] + CO(2) + holo-[acyl-carrier protein] | intracellular | 2.3.1.41 | MetaCyc_GJNA_1073_MONOMER or MetaCyc_GJNA_1077_MONOMER or MetaCyc_GJNA_2943_MONOMER or MetaCyc_GJNA_4083_MONOMER or MetaCyc_GJNA_6052_MONOMER or MetaCyc_GJNA_6055_MONOMER | -
MNXR36837_i | CO(2) + a 3-oxoacyl-[acp] + holo-[acyl-carrier protein] ⇌ a 2,3,4-saturated fatty acyl-[acp] + a malonyl-[acp] | intracellular | 2.3.1.41 | MetaCyc_GJNA_5843_MONOMER or MetaCyc_GJNA_5844_MONOMER or MetaCyc_GJNA_5850_MONOMER or MetaCyc_GJNA_120_MONOMER or MetaCyc_GJNA_543_MONOMER or MetaCyc_GJNA_1073_MONOMER or MetaCyc_GJNA_1077_MONOMER or MetaCyc_GJNA_1886_MONOMER or MetaCyc_GJNA_2943_MONOMER or MetaCyc_GJNA_4083_MONOMER or MetaCyc_GJNA_4931_MONOMER or MetaCyc_GJNA_6052_MONOMER or MetaCyc_GJNA_6055_MONOMER | -
MNXR20330_i | H(+) + NADH(2-) + a trans-2-enoyl-[acyl-carrier protein] ⇌ a 2,3,4-saturated fatty acyl-[acp] + NAD(+) | intracellular | 1.3.1.9 | MetaCyc_GJNA_6265_MONOMER | -
MNXR20331_i | H(+) + a trans-2-enoyl-[acyl-carrier protein] + NADPH ⇌ NADP(+) + a 2,3,4-saturated fatty acyl-[acp] | intracellular | 1.3.1.10 | MetaCyc_GJNA_120_MONOMER or MetaCyc_GJNA_543_MONOMER or MetaCyc_GJNA_1886_MONOMER or MetaCyc_GJNA_4931_MONOMER | -
MNXR23883_i | H(+) + NADPH + a trans hexadecenoyl-[acp] ⇌ a palmitoyl-[acp] + NADP(+) | intracellular | 1.3.1.39 | MetaCyc_GJNA_120_MONOMER or MetaCyc_GJNA_543_MONOMER or MetaCyc_GJNA_1886_MONOMER or MetaCyc_GJNA_4931_MONOMER | -
MNXR23954_i | H(+) + NADH(2-) + a trans hexadecenoyl-[acp] ⇌ a palmitoyl-[acp] + NAD(+) | intracellular | 1.3.1.9 | MetaCyc_GJNA_6265_MONOMER | -
MNXR37887_i | H2O + a palmitoyl-[acp] ⇌ H(+) + palmitate + holo-[acyl-carrier protein] | intracellular | 3.1.2.14 | - | -
MNXR37315_i | a 3-oxo-cis-Δ7-tetradecenoyl-[acp] + CO(2) + holo-[acyl-carrier protein] ⇌ a cis-Δ5-dodecenoyl-[acp] + a malonyl-[acp] | intracellular | 2.3.1.41 | MetaCyc_GJNA_1073_MONOMER or MetaCyc_GJNA_1077_MONOMER or MetaCyc_GJNA_2943_MONOMER or MetaCyc_GJNA_4083_MONOMER or MetaCyc_GJNA_6052_MONOMER or MetaCyc_GJNA_6055_MONOMER | -
MNXR24132_i | H(+) + a trans-Δ3-cis-Δ5-dodecenoyl-[acp] + NADPH ⇌ a cis-Δ5-dodecenoyl-[acp] + NADP(+) | intracellular | 1.3.1.10 | - | -
MNXR23876_i | H(+) + NADPH + a trans dodec-2-enoyl-[acp] ⇌ NADP(+) + a dodecanoyl-[acp] | intracellular | 1.3.1.39 | - | -
MNXR23952_i | H(+) + NADH(2-) + a trans dodec-2-enoyl-[acp] ⇌ a dodecanoyl-[acp] + NAD(+) | intracellular | 1.3.1.9 | - | -
MNXR64215_i | H2O + 2 NAD(+) + UDP-N-acetyl-alpha-D-mannosamine ⇌ 3 H(+) + 2 NADH(2-) + UDP-N-acetyl-beta-D-mannosaminouronate | intracellular | 1.1.1.- | MetaCyc_GJNA_6600_MONOMER | -